Organism: Streptococcus ferus. Proteins placed by automatic annotation (unreviewed entries).

Sub-pathway: formate from pyruvate
Step 1 of 1: formate C-acetyltransferase (EC 2.3.1.54). Genes: pfl (NCTC12278_01649, A0A2X3WAW5)
  formate + acetyl-CoA = pyruvate + CoA [RHEA:11844]

Pathway: pyruvate fermentation (fermentation) in Streptococcus ferus.
